A KEGG organism pathway
Organism: Neobacillus oceani (Prokaryotes > Bacteria > Bacilli > Neobacillus)
Derived from the reference map by orthology, which does not show that the pathway is active here.
Only part of this genome's gene assignments is listed here.

## Genes
- ebgA (V1499_18420): evolved beta-galactosidase subunit alpha [K12111; EC 3.2.1.23]

Name of this pathway: Other glycan degradation - Neobacillus oceani
KEGG pathway noce00511
Class: Metabolism > Glycan biosynthesis and metabolism
